A KEGG organism pathway
Organism: Nitrospira moscoviensis (Prokaryotes > Bacteria > Nitrospirota > Nitrospira)
Genes are placed on KEGG's reference pathway by orthology. The organism may not use every step.

Reactions:
* L-Glutamate <=> Ammonia + 2-Oxoglutarate. L-Glutamate + NAD+ + H2O <=> 2-Oxoglutarate + Ammonia + NADH + H+ (R00243, EC 1.4.1.3). Catalysed by glutamate dehydrogenase (NAD(P)+): gdhA (NITMOv2_0371).
* L-Glutamate <=> Ammonia + 2-Oxoglutarate. L-Glutamate + NADP+ + H2O <=> 2-Oxoglutarate + Ammonia + NADPH + H+ (R00248, EC 1.4.1.13, 1.4.1.3). Catalysed by glutamate dehydrogenase (NAD(P)+): gdhA; glutamate synthase (NADPH) small chain: gltD (NITMOv2_3735).
* L-Glutamine + 2-Oxoglutarate => L-Glutamate. 2 L-Glutamate + NADP+ <=> L-Glutamine + 2-Oxoglutarate + NADPH + H+ (R00114, EC 1.4.1.13). Catalysed by glutamate synthase (NADPH) small chain: gltD.
* L-Glutamate => L-Glutamine. ATP + L-Glutamate + Ammonia <=> ADP + Orthophosphate + L-Glutamine (R00253, EC 6.3.1.2). Catalysed by glutamine synthetase: glnA (NITMOv2_1270).
* L-Glutamine => Ammonia + L-Glutamate. L-Glutamine + H2O <=> L-Glutamate + Ammonia (R00256, EC 3.5.1.2, 6.3.5.5). Catalysed by carbamoyl-phosphate synthase large subunit: carB (NITMOv2_3321); carbamoyl-phosphate synthase small subunit: carA (NITMOv2_3324); phosphoribosylformylglycinamidine synthase subunit PurQ / glutaminase: purQ (NITMOv2_1305).
* L-Glutamine => Carbamoyl phosphate. 2 ATP + L-Glutamine + HCO3- + H2O <=> 2 ADP + Orthophosphate + L-Glutamate + Carbamoyl phosphate (R00575, EC 6.3.5.5). Catalysed by carbamoyl-phosphate synthase large subunit: carB; carbamoyl-phosphate synthase small subunit: carA.
* L-Glutamine => D-Glucosamine 6-phosphate. L-Glutamine + D-Fructose 6-phosphate <=> L-Glutamate + D-Glucosamine 6-phosphate (R00768, EC 2.6.1.16). Catalysed by glutamine---fructose-6-phosphate transaminase (isomerizing): glmS (NITMOv2_3435).
* L-Glutamine => 5-Phosphoribosylamine. 5-Phosphoribosylamine + Diphosphate + L-Glutamate <=> L-Glutamine + 5-Phospho-alpha-D-ribose 1-diphosphate + H2O (R01072, EC 2.4.2.14). Catalysed by amidophosphoribosyltransferase: purF (NITMOv2_1314).
* (S)-1-Pyrroline-5-carboxylate <=> L-Glutamate. (S)-1-Pyrroline-5-carboxylate + NAD+ + 2 H2O <=> L-Glutamate + NADH + H+ (R00707, EC 1.2.1.88). Catalysed by RHH-type transcriptional regulator, proline utilization regulon repressor / proline dehydrogenase / delta 1-pyrroline-5-carboxylate dehydrogenase: putA (NITMOv2_2067).
* (S)-1-Pyrroline-5-carboxylate <=> L-Glutamate. (S)-1-Pyrroline-5-carboxylate + NADP+ + 2 H2O <=> L-Glutamate + NADPH + H+ (R00708, EC 1.2.1.88). Catalysed by RHH-type transcriptional regulator, proline utilization regulon repressor / proline dehydrogenase / delta 1-pyrroline-5-carboxylate dehydrogenase: putA.
* Pyruvate => L-Alanine. L-Alanine + NAD+ + H2O <=> Pyruvate + Ammonia + NADH + H+ (R00396, EC 1.4.1.1). Catalysed by alanine dehydrogenase: ald (NITMOv2_1139).
* L-Alanine => Pyruvate. L-Alanine + Glyoxylate <=> Pyruvate + Glycine (R00369, EC 2.6.1.44). Catalysed by alanine-glyoxylate transaminase / serine-glyoxylate transaminase / serine-pyruvate transaminase: pucG (NITMOv2_1039).
* L-Aspartate <=> Oxaloacetate. L-Aspartate + 2-Oxoglutarate <=> Oxaloacetate + L-Glutamate (R00355, EC 2.6.1.1). Catalysed by aspartate aminotransferase: aspC (NITMOv2_2051).
* L-Aspartate => Oxaloacetate. L-Aspartate + H2O + Oxygen <=> Oxaloacetate + Ammonia + Hydrogen peroxide (R00357, EC 1.4.3.16). Catalysed by L-aspartate oxidase: nadB (NITMOv2_4186).
* L-Asparagine => L-Aspartate. L-Asparagine + H2O <=> L-Aspartate + Ammonia (R00485, EC 3.5.1.1). Catalysed by L-asparaginase / beta-aspartyl-peptidase: iaaA (NITMOv2_4633).
* L-Aspartate <=> L-Asparagine. ATP + L-Aspartate + L-Glutamine + H2O <=> AMP + Diphosphate + L-Asparagine + L-Glutamate (R00578, EC 6.3.5.4). Catalysed by asparagine synthase (glutamine-hydrolysing): NITMOv2_1798, NITMOv2_1804, NITMOv2_2453, NITMOv2_2634, NITMOv2_2637, NITMOv2_3390, NITMOv2_3394, NITMOv2_3397, asnB (NITMOv2_3400), NITMOv2_3492, asnB (NITMOv2_4388), NITMOv2_4775.
* L-Aspartate => N6-(1,2-Dicarboxyethyl)-AMP. GTP + IMP + L-Aspartate <=> GDP + Orthophosphate + N6-(1,2-Dicarboxyethyl)-AMP (R01135, EC 6.3.4.4). Catalysed by adenylosuccinate synthase: purA (NITMOv2_4054).
* N6-(1,2-Dicarboxyethyl)-AMP => Fumarate. N6-(1,2-Dicarboxyethyl)-AMP <=> Fumarate + AMP (R01083, EC 4.3.2.2). Catalysed by adenylosuccinate lyase: purB (NITMOv2_1300).
* L-Aspartate => N-Carbamoyl-L-aspartate. Carbamoyl phosphate + L-Aspartate <=> Orthophosphate + N-Carbamoyl-L-aspartate (R01397, EC 2.1.3.2). Catalysed by aspartate carbamoyltransferase catalytic subunit: pyrB (NITMOv2_3327).
* L-Aspartate => N-(L-Arginino)succinate. ATP + L-Citrulline + L-Aspartate <=> AMP + Diphosphate + N-(L-Arginino)succinate (R01954, EC 6.3.4.5). Catalysed by argininosuccinate synthase: argG (NITMOv2_0401).
* N-(L-Arginino)succinate => Fumarate. N-(L-Arginino)succinate <=> Fumarate + L-Arginine (R01086, EC 4.3.2.1). Catalysed by argininosuccinate lyase: argH (NITMOv2_0402).

This pathway is Alanine, aspartate and glutamate metabolism - Nitrospira moscoviensis.
KEGG pathway nmv00250
Class: Metabolism > Amino acid metabolism
